Tricarboxylic acid cycle in Myotis davidii

Class: Carbohydrate metabolism. Proteins placed by automatic annotation (unreviewed entries).

Sub-pathway: succinate from succinyl-CoA (ligase route)
Step 1 of 1: succinate--CoA ligase (GDP-forming) (EC 6.2.1.4). Genes: MDA_GLEAN10017378 (L5LH61)
  GTP + succinate + CoA = succinyl-CoA + GDP + phosphate [RHEA:22120]

Sub-pathway: fumarate from succinate (eukaryal route)
Step 1 of 1: succinate dehydrogenase (EC 1.3.5.1). Genes: MDA_GLEAN10024305 (L5LPE2)
  a quinone + succinate = fumarate + a quinol [RHEA:40523]
  (R)-malate + a quinone = enol-oxaloacetate + a quinol [RHEA:79827]
  (S)-malate + a quinone = enol-oxaloacetate + a quinol [RHEA:79831]
Step 1 of 1: succinate dehydrogenase (EC 1.3.5.1). Genes: MDA_GLEAN10025839 (L5LXS7)
  a quinone + succinate = fumarate + a quinol [RHEA:40523]
  (R)-malate + a quinone = enol-oxaloacetate + a quinol [RHEA:79827]
  (S)-malate + a quinone = enol-oxaloacetate + a quinol [RHEA:79831]
  a ubiquinone + succinate = a ubiquinol + fumarate [RHEA:13713]

Not placed at a step:
Other members. Genes: MDA_GLEAN10017377 (L5LI14)
